Organism: Callithrix jacchus

Receptors in cell-cell communication lists:
- LTBR: listed by ConnectomeDB2025; inferred from the human pair; PMID 7594541
- TNFRSF14: listed by ConnectomeDB2025; inferred from the human pair; PMID 9462508
- TNFRSF1A: listed by ConnectomeDB2025; inferred from the human pair; PMID 8387891
- TNFRSF1B: listed by ConnectomeDB2025; inferred from the human pair; PMID 8123048

Ligand: TNLG1E